131111.13 (emmamglass/PATHGENN): Fatty Acid Degradation
Organism: Schaalia turicensis
6 reactions and 4 genes.
The model file names no subsystems; reactions are grouped by the subsystem or pathway that their identifiers have in BiGG, VMH, KEGG or MetaCyc, so a group may be only a fragment of its pathway.
Identifiers like boz:DBV39_08730 are KEGG genes, often of other species, which seem to stand in for this genome's matching genes.

- Butyryl-CoA + FAD ⇌ Crotonyl-CoA + FADH2 in the cytosol. Butanoyl-CoA:oxygen 2-oxidoreductase (EC 1.3.3.6, 1.3.8.1, 1.3.99.-), encoded by boz:DBV39_08730 or ctc:CTC_01387.
- H2O + Crotonyl-CoA ⇌ (S)-3-Hydroxybutyryl-CoA in the cytosol. Probable Enoyl-Coa Hydratase/Isomerase (EC 4.2.1.-, 4.2.1.17, 4.2.1.55), encoded by dex:HWD60_13890.
- (2E)-Dodecenoyl-CoA + FADH2 → Lauroyl-CoA + FAD in the cytosol. Lauroyl-CoA:(acceptor) 2,3-oxidoreductase (EC 1.3.3.6, 1.3.99.-, 1.3.99.13), encoded by boz:DBV39_08730.
- (2E)-Octenoyl-CoA + FADH2 → Octanoyl-CoA + FAD in the cytosol. Octanoyl-CoA:oxygen 2-oxidoreductase (EC 1.3.3.6, 1.3.99.-, 1.3.99.13), encoded by boz:DBV39_08730.
- (2E)-Decenoyl-CoA + FADH2 → Decanoyl-CoA + FAD in the cytosol. Decanoyl-CoA:(acceptor) 2,3-oxidoreductase (EC 1.3.3.6, 1.3.99.-, 1.3.99.13), encoded by boz:DBV39_08730.
- 1-Alcohol + NAD ⇌ NADH + H+ + RCHO in the cytosol. primary_alcohol:NAD+ oxidoreductase (EC 1.1.1.1, 1.1.1.71), encoded by mdx:BTO20_12475.